Organism: Prasinoderma coloniale
Source: MapMan bin assignment (PLAZA 5.0)

NatA N-terminal acetylase complex (2):
PRCOL_00006302, PRCOL_00004224

NatB N-terminal acetylase complex (1):
PRCOL_00002473

NatC N-terminal acetylase complex (2):
PRCOL_00001995, PRCOL_00001705

N-terminal acetylase (1):
PRCOL_00001323

N-terminal acetylase (1):
PRCOL_00002723

N-terminal acetylase (1):
PRCOL_00005349

MapMan bin: Protein modification > acetylation
Identifier: 18.2
Parent bin: Protein modification
Child terms with annotated genes: Protein modification > acetylation > NatA N-terminal acetylase complex (2); Protein modification > acetylation > NatB N-terminal acetylase complex (1); Protein modification > acetylation > NatC N-terminal acetylase complex (2); Protein modification > acetylation > N-terminal acetylase (NatD) (1); Protein modification > acetylation > N-terminal acetylase (NatE) (1); Protein modification > acetylation > N-terminal acetylase (NAA70) (1)
